[NiFe] hydrogenase maturation in Hyphococcus luteus

Class: Protein modification. Proteins placed by automatic annotation (unreviewed entries).

Member. Genes: hypF (CW354_16445, A0A2S7K285)
  C-terminal L-cysteinyl-[HypE protein] + carbamoyl phosphate + ATP + H2O = C-terminal S-carboxamide-L-cysteinyl-[HypE protein] + AMP + phosphate + diphosphate + H(+) [RHEA:55636]
